Organism: Petunia axillaris
Source: MapMan bin assignment (PLAZA 5.0)

Genes assigned to this bin (4):
Peaxi162Scf01039g00236 Peaxi162Scf00011g00511 Peaxi162Scf00006g00402 Peaxi162Scf01003g00017

MapMan bin: Protein modification > phosphorylation > TKL protein kinase superfamily > protein kinase (RKF3)
Identifier: 18.4.1.23
Parent bin: Protein modification > phosphorylation > TKL protein kinase superfamily
